A KEGG organism pathway
Organism: Pseudoalteromonas carrageenovora (Prokaryotes > Bacteria > other Gammaproteobacteria > Pseudoalteromonas)
Genes are placed on KEGG's reference pathway by orthology. The organism may not use every step.

Genes
  PC2016_2411: RNA pyrophosphohydrolase [K08311; EC 3.6.1.-]
  PC2016_1893: ribonuclease E [K08300; EC 3.1.26.12]
  PC2016_3046: ATP-dependent RNA helicase RhlB [K03732; EC 5.6.2.7]
  PC2016_2413: enolase [K01689; EC 4.2.1.11]
  PC2016_1017: Polyribonucleotide nucleotidyltransferase [K00962; EC 2.7.7.8]
  PC2016_0757: ATP-dependent RNA helicase [K11927; EC 5.6.2.7]
  PC2016_2003: ATP-dependent RNA helicase RhlE [K11927; EC 5.6.2.7]
  PC2016_3149: ATP-dependent RNA helicase DDX42 [K11927; EC 5.6.2.7]
  PC2016_3342: ATP-dependent RNA helicase DDX3X [K11927; EC 5.6.2.7]
  PC2016_0613: Ribonuclease R [K12573; EC 3.1.13.1]
  PC2016_0998: ATP-dependent RNA helicase DeaD [K05592; EC 5.6.2.7]
  PC2016_2696: ATP-dependent DNA helicase RecQ [K03654; EC 5.6.2.4]
  PC2016_3753: ATP-dependent DNA helicase Q4 [K03654; EC 5.6.2.4]
  PC2016_3048: Transcription termination factor Rho [K03628]
  PC2016_3397: molecular chaperone DnaK [K04043]
  PC2016_2914: chaperonin GroEL [K04077; EC 5.6.1.7]
  PC2016_2902: hypothetical protein [K03666]
  PC2016_2863: polyphosphate kinase [K00937; EC 2.7.4.1]
  PC2016_0723: poly(A) polymerase [K00970; EC 2.7.7.19]

Name of this pathway: RNA degradation - Pseudoalteromonas carrageenovora
KEGG pathway pcar03018
Class: Genetic Information Processing > Folding, sorting and degradation

The correct processing, quality control and turnover of cellular RNA molecules are critical to many aspects in the expression of genetic information. In eukaryotes, two major pathways of mRNA decay exist and both pathways are initiated by poly(A) shortening of the mRNA. In the 5' to 3' pathway, this is followed by decapping which then permits the 5' to 3' exonucleolytic degradation of transcripts. In the 3' to 5' pathway, the exosome, a large multisubunit complex, plays a key role. The exosome exists in archaeal cells, too. In bacteria, endoribonuclease E, a key enzyme involved in RNA decay and processing, organizes a protein complex called degradosome. RNase E or R interacts with the phosphate-dependent exoribonuclease polynucleotide phosphorylase, DEAD-box helicases, and additional factors in the RNA-degrading complex.
